L-kynurenine degradation in Arthrobacter subterraneus

Class: Amino-acid degradation. Proteins placed by automatic annotation (unreviewed entries).

Sub-pathway: L-alanine and anthranilate from L-kynurenine
Step 1 of 1: kynureninase (EC 3.7.1.3). Genes: SAMN04488693_102174 (A0A1G8EN79)
  3-hydroxy-L-kynurenine + H2O = 3-hydroxyanthranilate + L-alanine + H(+) [RHEA:25143]
  L-kynurenine + H2O = anthranilate + L-alanine + H(+) [RHEA:16813]
